One subsystem of EMBL GEMs Lactobacillus odoratitofui DSM 19909 JCM 15043, a genome-scale metabolic model of Lactobacillus odoratitofui DSM 19909 JCM 15043: 23 reactions and 9 genes.
The model file names no subsystems; reactions are grouped by the subsystem or pathway that their identifiers have in BiGG, VMH, KEGG or MetaCyc, so a group may be only a fragment of its pathway.

- Calcium [cytosol] + Sodium [periplasm] <=> Sodium [cytosol] + Calcium [periplasm]. Calcium / sodium antiporter (1:1), no gene assigned.
- H+ [cytosol] + 2 Chloride [periplasm] => 2 Chloride [cytosol] + H+ [periplasm]. Chloride transport out via proton antiport (2:1) (periplasm), encoded by WP_056946542.1 or WP_056946636.1.
- ATP [cytosol] + H2O [cytosol] + Fe2+ [periplasm] => ADP [cytosol] + Fe2+ [cytosol] + H+ [cytosol] + Phosphate [cytosol]. Iron (II) transport via ABC system (periplasm), encoded by WP_056949083.1.
- Potassium [cytosol] + H+ [periplasm] => H+ [cytosol] + Potassium [periplasm]. Potassium transport out via proton antiport (periplasm), encoded by WP_056946369.1.
- ATP [cytosol] + H2O [cytosol] + Magnesium [periplasm] => ADP [cytosol] + H+ [cytosol] + Magnesium [cytosol] + Phosphate [cytosol]. Magnesium (Mg+2) ABC transporter (ubtake, periplasm) (EC 3.6.3.2), encoded by WP_056946255.1.
- Mn2+ [cytosol] + H+ [periplasm] => H+ [cytosol] + Mn2+ [periplasm]. Manganese (Mn+2) transport out via proton antiport (periplasm), encoded by WP_054700846.1.
- Sodium [cytosol] + H+ [periplasm] => H+ [cytosol] + Sodium [periplasm]. Sodium transport out via proton antiport (cytoplasm to periplasm), encoded by WP_056946369.1.
- Ammonium [periplasm] <=> Ammonium [cytosol]. Ammonia reversible transport (periplasm), encoded by WP_054702184.1 (can also be spontaneous).
- H+ [periplasm] + Phosphate [periplasm] <=> H+ [cytosol] + Phosphate [cytosol]. Phosphate reversible transport via symport (periplasm), no gene assigned.
- ATP [cytosol] + H2O [cytosol] + Salmochelin-S4-Fe-III [periplasm] => ADP [cytosol] + H+ [cytosol] + Phosphate [cytosol] + Salmochelin-S4-Fe-III [cytosol]. Salmochelin S4 Fe III transport via ABC system periplasm, no gene assigned.
- FADH2 + 2 Salmochelin-S4-Fe-III => FAD + 2 Fe2+ + 2 H+ + 2 Salmochelin-S4 in the cytosol. Salmochelin S4 Fe III reduction Fe III unloading, no gene assigned.
- H+ [periplasm] + Salmochelin-S4 [periplasm] => H+ [cytosol] + Salmochelin-S4 [extracellular space]. Salmochelin S4 transport secretion periplasm, no gene assigned.
- Cadmium [cytosol] + H+ [periplasm] => H+ [cytosol] + Cadmium [periplasm]. Cadmium (Cd+2) transport out via proton antiport (periplasm), encoded by WP_054700846.1.
- Cadmium [periplasm] => Cadmium [cytosol]. Cadmium (+2) transport in via permease (no H+), no gene assigned.
- Co2+ [cytosol] + H+ [periplasm] => H+ [cytosol] + Co2+ [periplasm]. Cobalt (Co+2) transport out via proton antiport (periplasm), encoded by WP_054700846.1.
- Co2+ [periplasm] => Co2+ [cytosol]. Cobalt transport in via permease (no H+), no gene assigned.
- ATP [cytosol] + Cu2+ [cytosol] + H2O [cytosol] => ADP [cytosol] + H+ [cytosol] + Phosphate [cytosol] + Cu2+ [periplasm]. Copper (Cu+2) ABC transporter (periplasm) (EC 3.6.3.4), encoded by WP_056948519.1.
- Cu2+ [periplasm] => Cu2+ [cytosol]. Copper transport in via permease (no H+), no gene assigned.
- Nickel [cytosol] + H+ [periplasm] => H+ [cytosol] + Nickel [periplasm]. Nickle (Ni+2) transport out via proton antiport (periplasm), encoded by WP_054700846.1.
- Nickel [periplasm] => Nickel [cytosol]. Nickel (+2) transport in via permease (no H+), no gene assigned.
- ATP [cytosol] + H2O [cytosol] + Zinc [cytosol] => ADP [cytosol] + H+ [cytosol] + Phosphate [cytosol] + Zinc [periplasm]. Zinc (Zn+2) ABC transporter, efflux (periplasm) (EC 3.6.3.5), encoded by WP_054700107.1.
- Zinc [periplasm] => Zinc [cytosol]. Zinc transport in via permease (no H+), no gene assigned.
- Zinc [cytosol] + H+ [periplasm] => H+ [cytosol] + Zinc [periplasm]. Zinc (Zn+2) transport out via proton antiport (periplasm), encoded by WP_054700846.1.

Subsystem: Inorganic Ion Transport and Metabolism